# Non-alcoholic fatty liver disease - Peromyscus maniculatus bairdii (prairie deer mouse)
KEGG pathway pmav04932
Organism: Peromyscus maniculatus bairdii (prairie deer mouse) (Eukaryotes > Animals > Mammals > Rodents)
The steps and any description are KEGG's general ones. This genome's genes are matched to them by orthology.
Only part of this genome's gene assignments is listed here.
Class: Human Diseases > Endocrine and metabolic disease

Non-alcoholic fatty liver disease (NAFLD) represents a spectrum ranging from simple steatosis to more severe steatohepatitis with hepatic inflammation and fibrosis, known as nonalcoholic steatohepatitis (NASH). NASH may further lead to cirrhosis and hepatocellular carcinoma (HCC). This map shows a stage-dependent progression of NAFLD. In the first stage of NAFLD, excess lipid accumulation has been demonstrated. The main cause is the induction of insulin resistance, which leads to a defect in insulin suppression of free fatty acids (FAAs) disposal. In addition, two transcription factors, SREBP-1c and PPAR-alpha, activate key enzymes of lipogenesis and increase the synthesis of FAAs in liver. In the second stage, as a consequence of the progression to NASH, the production of reactive oxygen species (ROS) is enhanced due to oxidation stress through mitochondrial beta-oxidation of fatty acids and endoplamic reticulum (ER) stress, leading to lipid peroxidation. The lipid peroxidation can further cause the production of cytokines (Fas ligand, TNF-alpha, IL-8 and TGF), promoting cell death, inflammation and fibrosis. The activation of JNK, which is induced by ER stress, TNF-alpha and FAAs, is also associated with NAFLD progression. Increased JNK promotes cytokine production and initiation of HCC.

Interactions and regulation (reference wiring, genes placed by orthology):
* Ins activates Insr.
* Insr activates Irs1/Irs2.
* Irs1/Irs2 activates Pik3cb group (Pik3cb, Pik3ca, Pik3cd, Pik3r1, Pik3r2, Pik3r3).
* Pik3cb group indirectly activates Akt1/Akt2/Akt3.
* Akt1/Akt2/Akt3 inhibits Gsk3a/Gsk3b by phosphorylation.
* Nfkb1/Rela induces expression of Il6.
* Il6 activates Il6r.
* Il6r indirectly induces expression of Socs3.
* Socs3 inhibits Irs1/Irs2.
* Lep activates Lepr.
* Lepr indirectly activates Prkaa1 group (Prkaa1, Prkaa2, Prkab1, Prkab2, Prkag3, Prkag1, Prkag2).
* D-Glucose activates Mlx/Mlxip/Mlxipl.
* Mlx/Mlxip/Mlxipl induces expression of Pklr.
* Nr1h3 binds Rxra.
* The complex of Nr1h3 + Rxra induces expression of Srebf1.
* Adipoq activates Adipor2/Adipor1/143272493 [ADIPOR].
* Adipoq indirectly activates Ppara.
* Adipor2/Adipor1/143272493 [ADIPOR] indirectly activates Prkaa1 group.
* Ppara binds Rxra.
* Fatty acid indirectly activates Ppara, Cdc42, Rac1, Tnf, Ern1 and Eif2ak3.
* Fatty acid activates Faslg.
* Tnf indirectly activates Mapk8/Mapk9/Mapk10.
* Mapk8/Mapk9/Mapk10 activates Itch by phosphorylation.
* Itch indirectly activates Casp8.
* Casp8 activates Bid.
* Bid indirectly activates 102918327 [CYC]/143273461 [CYC].
* 102918327 [CYC]/143273461 [CYC] indirectly activates Casp3 and Casp7.
* Rac1 activates Map3k11.
* Map3k11 indirectly activates Mapk8/Mapk9/Mapk10.
* Mapk8/Mapk9/Mapk10 activates Fos/Jun.
* Cdc42 activates Map3k11.
* Eif2ak3 phosphorylates Eif2s1.
* Eif2s1 activates Atf4.
* Atf4 activates Ddit3.
* Ddit3 activates Bcl2l11.
* Bcl2l11 activates Bax.
* Ern1 activates Traf2 and Xbp1.
* Xbp1 induces expression of Cebpa.
* Traf2 activates Map3k5 and Ikbkb.
* Map3k5 activates Mapk8/Mapk9/Mapk10.
* Ikbkb activates Nfkb1/Rela.
* Nfkb1/Rela induces expression of Il1b and Tnf.

Genes:
* Sdha (102908590): succinate dehydrogenase (ubiquinone) flavoprotein subunit [K00234; EC 1.3.5.1]
* Sdhb (102915646): succinate dehydrogenase (ubiquinone) iron-sulfur subunit [K00235; EC 1.3.5.1]
* Sdhc (102922199): succinate dehydrogenase (ubiquinone) cytochrome b560 subunit [K00236]
* Sdhd (102909133): succinate dehydrogenase (ubiquinone) membrane anchor subunit [K00237]
* Uqcrfs1 (102915514): ubiquinol-cytochrome c reductase iron-sulfur subunit [K00411; EC 7.1.1.8]
* CYTB (39105360): ubiquinol-cytochrome c reductase cytochrome b subunit [K00412]
* Cyc1 (102914154): ubiquinol-cytochrome c reductase cytochrome c1 subunit [K00413]
* Uqcrc1 (102912443): ubiquinol-cytochrome c reductase core subunit 1 [K00414]
* Uqcrc2 (102922575): ubiquinol-cytochrome c reductase core subunit 2 [K00415]
* Uqcrh (102928741): ubiquinol-cytochrome c reductase subunit 6 [K00416]
* Uqcr10 (102916460): ubiquinol-cytochrome c reductase subunit 9 [K00419]
* Pik3cb (102906892): phosphatidylinositol-4,5-bisphosphate 3-kinase catalytic subunit alpha/beta/delta [K00922; EC 2.7.1.153]
* Pik3ca (102918619): phosphatidylinositol-4,5-bisphosphate 3-kinase catalytic subunit alpha/beta/delta [K00922; EC 2.7.1.153]
* Pik3cd (102928290): phosphatidylinositol-4,5-bisphosphate 3-kinase catalytic subunit alpha/beta/delta [K00922; EC 2.7.1.153]
* Bax (102925506): apoptosis regulator BAX [K02159]
* Casp3 (102911528): caspase 3 [K02187; EC 3.4.22.56]
* COX1 (39105350): cytochrome c oxidase subunit 1 [K02256; EC 7.1.1.9]
* COX3 (39105355): cytochrome c oxidase subunit 3 [K02262]
* Cox4i2 (102921868): cytochrome c oxidase subunit 4 [K02263]
* Cox4i1 (102923034): cytochrome c oxidase subunit 4 [K02263]
* Cox5a (102911230): cytochrome c oxidase subunit 5a [K02264]
* Cox5b (102922489): cytochrome c oxidase subunit 5b [K02265]
* Cox6a1 (102911672): cytochrome c oxidase subunit 6a [K02266]
* Cox6a2 (102923603): cytochrome c oxidase subunit 6a [K02266]
* Cox6b2 (102910812): cytochrome c oxidase subunit 6b [K02267]
* Cox6b1 (102922269): cytochrome c oxidase subunit 6b [K02267]
* Cox6c (102924537): cytochrome c oxidase subunit 6c [K02268]
* Cox7a2 (102903517): cytochrome c oxidase subunit 7a [K02270]
* Cox7a2l (102907266): cytochrome c oxidase subunit 7a [K02270]
* Cox7a1 (102913206): cytochrome c oxidase subunit 7a [K02270]
* Cox7b (102903361): cytochrome c oxidase subunit 7b [K02271]
* Cox7b2 (102914639): cytochrome c oxidase subunit 7b [K02271]
* Cox7c (102905535): cytochrome c oxidase subunit 7c [K02272]
* Cox8a (102913301): cytochrome c oxidase subunit 8 [K02273]
* 102927404: cytochrome c oxidase subunit 8 [K02273]
* Nfkb1 (102922508): nuclear factor NF-kappa-B p105 subunit [K02580]
* Pik3r1 (102905601): phosphoinositide-3-kinase regulatory subunit alpha/beta/delta [K02649]
* Pik3r2 (102908587): phosphoinositide-3-kinase regulatory subunit alpha/beta/delta [K02649]
* Pik3r3 (102926430): phosphoinositide-3-kinase regulatory subunit alpha/beta/delta [K02649]
* Gsk3b (102913056): (RefSeq) glycogen synthase kinase-3 beta isoform X5 [K03083; EC 2.7.11.26]
* Tnf (102917922): tumor necrosis factor superfamily, member 2 [K03156]
* Traf2 (102924448): TNF receptor-associated factor 2 [K03173; EC 2.3.2.27]
* Eif2s1 (102916151): translation initiation factor 2 subunit 1 [K03237]
* Ndufs1 (102912533): NADH dehydrogenase (ubiquinone) Fe-S protein 1 [K03934; EC 7.1.1.2]
* Ndufs2 (102919629): NADH dehydrogenase (ubiquinone) Fe-S protein 2 [K03935; EC 7.1.1.2]
* Ndufs3 (102903732): NADH dehydrogenase (ubiquinone) Fe-S protein 3 [K03936; EC 7.1.1.2]
* Ndufs4 (102915567): NADH dehydrogenase (ubiquinone) Fe-S protein 4 [K03937]
* Ndufs5 (102903178): NADH dehydrogenase (ubiquinone) Fe-S protein 5 [K03938]
* Ndufs6 (102926442): NADH dehydrogenase (ubiquinone) Fe-S protein 6 [K03939]
* Ndufs8 (102927326): NADH dehydrogenase (ubiquinone) Fe-S protein 8 [K03941; EC 7.1.1.2]
* Ndufv1 (102905274): NADH dehydrogenase (ubiquinone) flavoprotein 1 [K03942; EC 7.1.1.2]
* Ndufv2 (102922457): NADH dehydrogenase (ubiquinone) flavoprotein 2 [K03943; EC 7.1.1.2]
* Ndufa1 (102921099): NADH dehydrogenase (ubiquinone) 1 alpha subcomplex subunit 1 [K03945]
* Ndufa3 (102916596): NADH dehydrogenase (ubiquinone) 1 alpha subcomplex subunit 3 [K03947]
* Coxfa4 (102911310): NADH dehydrogenase (ubiquinone) 1 alpha subcomplex subunit 4 [K03948]
* Coxfa4l2 (102920889): NADH dehydrogenase (ubiquinone) 1 alpha subcomplex subunit 4 [K03948]
* Ndufa5 (102920259): NADH dehydrogenase (ubiquinone) 1 alpha subcomplex subunit 5 [K03949]
* Ndufa6 (102913084): NADH dehydrogenase (ubiquinone) 1 alpha subcomplex subunit 6 [K03950]
* Ndufa8 (102904410): NADH dehydrogenase (ubiquinone) 1 alpha subcomplex subunit 8 [K03952]
* Ndufa9 (102903033): NADH dehydrogenase (ubiquinone) 1 alpha subcomplex subunit 9 [K03953]
* Ndufa10 (102915564): NADH dehydrogenase (ubiquinone) 1 alpha subcomplex subunit 10 [K03954]
* Ndufab1 (102919495): NADH dehydrogenase (ubiquinone) 1 alpha/beta subcomplex 1, acyl-carrier protein [K03955]
* Ndufb2 (102924267): NADH dehydrogenase (ubiquinone) 1 beta subcomplex subunit 2 [K03958]
* Ndufb3 (102923985): NADH dehydrogenase (ubiquinone) 1 beta subcomplex subunit 3 [K03959]
* Ndufb4 (102911889): NADH dehydrogenase (ubiquinone) 1 beta subcomplex subunit 4 [K03960]
* Ndufb5 (102916133): NADH dehydrogenase (ubiquinone) 1 beta subcomplex subunit 5 [K03961]
* Ndufb7 (102927070): NADH dehydrogenase (ubiquinone) 1 beta subcomplex subunit 7 [K03963]
* Ndufb8 (102918098): NADH dehydrogenase (ubiquinone) 1 beta subcomplex subunit 8 [K03964]
* Ndufb9 (102907584): NADH dehydrogenase (ubiquinone) 1 beta subcomplex subunit 9 [K03965]
* Ndufb10 (102922368): NADH dehydrogenase (ubiquinone) 1 beta subcomplex subunit 10 [K03966]
* Ndufc1 (102916395): NADH dehydrogenase (ubiquinone) 1 subunit C1 [K03967]
* Ndufc2 (102904350): NADH dehydrogenase (ubiquinone) 1 subunit C2 [K03968]
* Atf4 (102903203): cyclic AMP-dependent transcription factor ATF-4 [K04374]
* Fos (102918285): proto-oncogene protein c-fos [K04379]
* Faslg (102910349): (RefSeq) tumor necrosis factor ligand superfamily member 6 isoform X1 [K04389]
* Rac1 (102918999): Ras-related C3 botulinum toxin substrate 1 [K04392]
* Cdc42 (102921641): (RefSeq) cell division control protein 42 homolog isoform X1 [K04393]
* Casp7 (102928703): caspase 7 [K04397; EC 3.4.22.60]
* Casp8 (102922538): caspase 8 [K04398; EC 3.4.22.61]
* Map3k11 (102911706): (RefSeq) mitogen-activated protein kinase kinase kinase 11 isoform X1 [K04419; EC 2.7.11.25]
* Map3k5 (102910028): (RefSeq) mitogen-activated protein kinase kinase kinase 5 [K04426; EC 2.7.11.25]
* Mapk8 (102908318): (RefSeq) mitogen-activated protein kinase 8 isoform X1 [K04440; EC 2.7.11.24]
* Mapk9 (102909110): (RefSeq) mitogen-activated protein kinase 9 isoform X1 [K04440; EC 2.7.11.24]
* Mapk10 (102917009): (RefSeq) mitogen-activated protein kinase 10 isoform X2 [K04440; EC 2.7.11.24]
* Mapk12 (102915965): (RefSeq) mitogen-activated protein kinase 12 [K04441; EC 2.7.11.24]
* Mapk11 (102916291): (RefSeq) mitogen-activated protein kinase 11 isoform X7 [K04441; EC 2.7.11.24]
* Mapk13 (102920948): (RefSeq) mitogen-activated protein kinase 13 [K04441; EC 2.7.11.24]
* Mapk14 (102921259): (RefSeq) mitogen-activated protein kinase 14 isoform X2 [K04441; EC 2.7.11.24]
* Jun (102928375): transcription factor AP-1 [K04448]
* Ddit3 (102925134): DNA damage-inducible transcript 3 [K04452]
* Akt1 (102913956): (RefSeq) RAC-alpha serine\/threonine-protein kinase [K04456; EC 2.7.11.1]
* Akt2 (102916483): (RefSeq) RAC-beta serine\/threonine-protein kinase isoform X1 [K04456; EC 2.7.11.1]
* Akt3 (102925608): (RefSeq) RAC-gamma serine\/threonine-protein kinase isoform X1 [K04456; EC 2.7.11.1]
* Il1b (102908066): interleukin 1 beta [K04519]
* Ins (102928305): insulin [K04526]
* Insr (102928259): (RefSeq) insulin receptor isoform X1 [K04527; EC 2.7.10.1]
* Socs3 (102906550): suppressor of cytokine signaling 3 [K04696]
* Bid (102915206): BH3 interacting domain death agonist [K04726]
* Rela (102921752): transcription factor p65 [K04735]
* Il6r (102908743): interleukin 6 receptor [K05055]
* Lepr (102912120): (RefSeq) leptin receptor isoform X4 [K05062]
* Il6 (102913228): interleukin 6 [K05405]
* Lep (102919792): leptin [K05424]
* Itch (102924261): E3 ubiquitin-protein ligase Itchy [K05632; EC 2.3.2.26]
* Irs2 (102925488): insulin receptor substrate 2 [K07187]
* Srebf1 (102917823): sterol regulatory element-binding transcription factor 1 [K07197]
* Prkaa1 (102912964): (RefSeq) 5'-AMP-activated protein kinase catalytic subunit alpha-1 isoform X1 [K07198; EC 2.7.11.31]
* Prkaa2 (102917053): (RefSeq) 5'-AMP-activated protein kinase catalytic subunit alpha-2 isoform X1 [K07198; EC 2.7.11.31]
* Prkab1 (102912712): 5'-AMP-activated protein kinase, regulatory beta subunit [K07199]
* Prkab2 (102915066): 5'-AMP-activated protein kinase, regulatory beta subunit [K07199]
* Prkag3 (102908929): 5'-AMP-activated protein kinase, regulatory gamma subunit [K07200]
* Prkag1 (102914507): 5'-AMP-activated protein kinase, regulatory gamma subunit [K07200]
* Prkag2 (102920786): 5'-AMP-activated protein kinase, regulatory gamma subunit [K07200]
* Ikbkb (102911820): (RefSeq) inhibitor of nuclear factor kappa-B kinase subunit beta [K07209; EC 2.7.11.10]
* Ppara (102924114): peroxisome proliferator-activated receptor alpha [K07294]
* Adipoq (102917469): adiponectin [K07296]
* Adipor2 (102911008): adiponectin receptor [K07297]
* Adipor1 (102921256): adiponectin receptor [K07297]
* 143272493: adiponectin receptor [K07297]
* Cyp2e1 (102924223): cytochrome P450 family 2 subfamily E1 [K07415; EC 1.14.14.-]
* Rxra (102914900): retinoid X receptor alpha [K08524]
* Pparg (102904750): peroxisome proliferator-activated receptor gamma [K08530]
* Nr1h3 (102923943): liver X receptor alpha [K08536]
* 102918327: cytochrome c, testis-specific [K08738]
* 143273461: cytochrome c, somatic [K08738]
* Gsk3a (102921880): (RefSeq) glycogen synthase kinase-3 alpha [K08822; EC 2.7.11.26]
* Ern1 (102922509): (RefSeq) serine\/threonine-protein kinase\/endoribonuclease IRE1 [K08852; EC 2.7.11.1, 3.1.26.-]
* Eif2ak3 (102904928): (RefSeq) eukaryotic translation initiation factor 2-alpha kinase 3 [K08860; EC 2.7.11.1]
* Xbp1 (102922434): X box-binding protein 1 [K09027]
* Cebpa (102919815): CCAAT/enhancer binding protein (C/EBP), alpha [K09055]
* Mlx (102904077): MAX-like protein X [K09113]
* Mlxip (102909329): MAX-like protein X [K09113]
* Mlxipl (102920667): MAX-like protein X [K09113]
* Ndufb11 (102903648): NADH dehydrogenase (ubiquinone) 1 beta subcomplex subunit 11 [K11351]
* Ndufa12 (102909520): NADH dehydrogenase (ubiquinone) 1 alpha subcomplex subunit 12 [K11352]
* Ndufa13 (102910534): NADH dehydrogenase (ubiquinone) 1 alpha subcomplex subunit 13 [K11353]
* Pklr (102922235): pyruvate kinase isozymes R/L [K12406; EC 2.7.1.40]
* Tgfb1 (102929158): transforming growth factor beta-1 [K13375]
* Irs1 (102910396): insulin receptor substrate 1 [K16172]
* Bcl2l11 (102914074): Bcl-2-like protein 11 [K16341]
